Hydrolases: acting on carbon-carbon bonds (EC 3.7) in the metabolic network rhea_MOUSE of Mus musculus (Mouse)

- kynureninase: L-alanine + 3-hydroxyanthranilate + H(+) <=> 3-hydroxy-L-kynurenine + H2O [generic compartment 1]. Genes: Kynu. EC 3.7.1.3
- kynureninase: L-alanine + anthranilate + H(+) <=> L-kynurenine + H2O [generic compartment 1]. Genes: Kynu. EC 3.7.1.3
- acylpyruvate hydrolase: H(+) + pyruvate + fumarate <=> 3-fumarylpyruvate + H2O [generic compartment 1]. Genes: Fahd1. EC 3.7.1.5
- acylpyruvate hydrolase: pyruvate + a carboxylate <=> a 3-acylpyruvate + H2O [generic compartment 1]. Genes: Fahd1. EC 3.7.1.5
- acylpyruvate hydrolase: acetylpyruvate + H2O <=> H(+) + pyruvate + acetate [generic compartment 1]. Genes: Fahd1. EC 3.7.1.5
- fumarylacetoacetase: 4-fumarylacetoacetate + H2O <=> H(+) + acetoacetate + fumarate [generic compartment 1]. Genes: Fah. EC 3.7.1.2
